Organism: Segatella copri DSM 18205. Proteins placed by automatic annotation (unreviewed entries).

Sub-pathway: D-glyceraldehyde 3-phosphate and glycerone phosphate from D-glucose
Step 2 of 4: glucose-6-phosphate isomerase (EC 5.3.1.9). Genes: pgi (PREVCOP_04497, D1PBB8)
  alpha-D-glucose 6-phosphate = beta-D-fructose 6-phosphate [RHEA:11816]
Step 3 of 4: diphosphate--fructose-6-phosphate 1-phosphotransferase (EC 2.7.1.90). Genes: pfp (PREVCOP_03899, D1P9L6)
  beta-D-fructose 6-phosphate + diphosphate = beta-D-fructose 1,6-bisphosphate + phosphate + H(+) [RHEA:13613]
Step 3 of 4: 6-phosphofructokinase (EC 2.7.1.11). Genes: pfkA (PREVCOP_04138, D1PAB3)
  beta-D-fructose 6-phosphate + ATP = beta-D-fructose 1,6-bisphosphate + ADP + H(+) [RHEA:16109]

Sub-pathway: D-glyceraldehyde 3-phosphate from glycerone phosphate
Step 1 of 1: triose-phosphate isomerase (EC 5.3.1.1). Genes: tpiA (PREVCOP_06387, D1PGM2)
  D-glyceraldehyde 3-phosphate = dihydroxyacetone phosphate [RHEA:18585]

Sub-pathway: pyruvate from D-glyceraldehyde 3-phosphate
Step 2 of 5: phosphoglycerate kinase (EC 2.7.2.3). Genes: pgk (PREVCOP_03738, D1P981)
  (2R)-3-phosphoglycerate + ATP = (2R)-3-phospho-glyceroyl phosphate + ADP [RHEA:14801]
Step 3 of 5: phosphoglycerate mutase (2,3-diphosphoglycerate-dependent) (EC 5.4.2.11); phosphoglycerate mutase (2,3-diphosphoglycerate-independent) (EC 5.4.2.12). Genes: gpmI (PREVCOP_04943, D1PCK9)
  (2R)-2-phosphoglycerate = (2R)-3-phosphoglycerate [RHEA:15901]
Step 5 of 5: pyruvate kinase (EC 2.7.1.40). Genes: pyk (PREVCOP_04707, D1PBX7)
  pyruvate + ATP = phosphoenolpyruvate + ADP + H(+) [RHEA:18157]

Pathway: glycolysis (carbohydrate degradation) in Segatella copri DSM 18205.
